Murein Biosynthesis in Agromyces aureus AR33
Subsystem of EMBL GEMs Agromyces aureus AR33, a genome-scale metabolic model of Agromyces aureus AR33. It holds 5 reactions and 4 genes.
The model file names no subsystems; reactions are grouped by the subsystem or pathway that their identifiers have in BiGG, VMH, KEGG or MetaCyc, so a group may be only a fragment of its pathway.

- H2O + Two linked disacharide tetrapeptide murein units (uncrosslinked, middle of chain) -> D-Alanine + Two linked disacharide tetrapeptide and tripeptide murein units (uncrosslinked, middle of chain) in the periplasm. Murein L,D-carboxypeptidase (murein4p4p) (periplasm) (EC 3.4.17.13), no gene assigned.
- H2O + Two linked disacharide tetrapeptide and tripeptide murein units (uncrosslinked, middle of chain) -> D-Alanine + Two linked disacharide tripeptide murein units (uncrosslinked, middle of chain) in the periplasm. Murein L,D-carboxypeptidase (murein4p3p) (periplasm) (EC 3.4.17.13), no gene assigned.
- 2 Undecaprenyl-diphospho-N-acetylmuramoyl-(N-acetylglucosamine)-L-ala-D-glu-meso-2,6-diaminopimeloyl-D-ala-D-ala [cytosol] -> 2 H+ [cytosol] + 2 Undecaprenyl diphosphate [cytosol] + Two linked disacharide pentapeptide murein units (uncrosslinked, middle of chain) [periplasm]. Murein polymerizing transglycosylase, encoded by WP_067871593.1 or WP_067874256.1.
- Two linked disacharide pentapeptide murein units (uncrosslinked, middle of chain) -> D-Alanine + Two disacharide linked murein units, pentapeptide crosslinked tetrapeptide (A2pm->D-ala) (middle of chain) in the periplasm. Murein crosslinking transpeptidase 1A:(A2pm->D-ala) (periplasm), encoded by WP_067871593.1.
- H2O + Two disacharide linked murein units, pentapeptide crosslinked tetrapeptide (A2pm->D-ala) (middle of chain) -> D-Alanine + Two disacharide linked murein units, tetrapeptide corsslinked tetrapeptide (A2pm->D-ala) (middle of chain) in the periplasm. Murein D,D-carboxypeptidase (murein5px4p) (periplasm) (EC 3.4.16.4), encoded by WP_067876372.1 or WP_067882310.1.